Organism: Populus trichocarpa
Source: MapMan bin assignment (PLAZA 5.0)

Genes assigned to this bin (1):
- LOC7457948 (dol-P-Man:Man(5)GlcNAc(2)-PP-Dol alpha-1,3-mannosyltransferase)

MapMan bin: Protein modification > glycosylation > N-linked glycosylation > dolichol-phosphate-linked oligosaccharide precursor assembly > alpha-1,3-mannosyltransferase (ALG3)
Identifier: 18.1.1.4.7
Parent bin: Protein modification > glycosylation > N-linked glycosylation > dolichol-phosphate-linked oligosaccharide precursor assembly
